Organism: Drosophila melanogaster

Ligands in cell-cell communication lists:
BthD (Selenoprotein BthD): listed by FlyPhoneDB2; other; low rank; prediction

Receptor: beta4GalNAcTB
Protein name: Beta1,4-N-acetylgalactosaminyltransferase B